UDP-alpha-D-glucuronate biosynthesis in Opisthocomus hoazin

Class: Nucleotide-sugar biosynthesis. Proteins placed by automatic annotation (unreviewed entries).

Sub-pathway: UDP-alpha-D-glucuronate from UDP-alpha-D-glucose
Step 1 of 1: UDP-glucose 6-dehydrogenase (EC 1.1.1.22). Genes: N306_13423 (A0A091XDT6)
  UDP-alpha-D-glucose + 2 NAD(+) + H2O = UDP-alpha-D-glucuronate + 2 NADH + 3 H(+) [RHEA:23596]
